A KEGG organism pathway
Organism: Janthinobacterium agaricidamnosum (Prokaryotes > Bacteria > Betaproteobacteria > Janthinobacterium)
Projected from a reference pathway through KEGG orthologs, so not all of it need apply to this organism.

[Genes]
htpG (GJA_1494): chaperone protein htpG [K04079]
GJA_2464: hsp20/alpha crystallin family protein [K13993]

The pathway described above: Protein processing in endoplasmic reticulum - Janthinobacterium agaricidamnosum
KEGG pathway jag04141
Class: Genetic Information Processing > Folding, sorting and degradation
